1-deoxy-D-xylulose 5-phosphate biosynthesis in Litchfieldia salsa

Class: Metabolic intermediate biosynthesis. Proteins placed by automatic annotation (unreviewed entries).

Sub-pathway: 1-deoxy-D-xylulose 5-phosphate from D-glyceraldehyde 3-phosphate and pyruvate
Step 1 of 1: 1-deoxy-D-xylulose-5-phosphate synthase (EC 2.2.1.7). Genes: dxs (SAMN05216565_111152, A0A1H0WJI5)
  D-glyceraldehyde 3-phosphate + pyruvate + H(+) = 1-deoxy-D-xylulose 5-phosphate + CO2 [RHEA:12605]
